Aminobenzoate degradation in Pseudactinobacillus ducreyi
Subsystem of 730.57 (emmamglass/PATHGENN), a genome-scale metabolic model of Pseudactinobacillus ducreyi. It holds 4 reactions and 5 genes.
The model file names no subsystems; reactions are grouped by the subsystem or pathway that their identifiers have in BiGG, VMH, KEGG or MetaCyc, so a group may be only a fragment of its pathway.
Identifiers like vei:Veis_0353 are KEGG genes, often of other species, which seem to stand in for this genome's matching genes.

- Benzamide + H2O -> Benzoate + NH3 in the cytosol. Acylamide aminohydrolase (EC 3.5.1.4), encoded by vei:Veis_0353 or lagg:B0E33_10030.
- 4-Hydroxybenzoate + H+ -> Phenol + CO2 in the cytosol. 4-Hydroxybenzoate Carboxy-Lyase (Phenol-Forming) (EC 4.1.1.61), encoded by hdu:HD_1360.
- 4-Nitrophenyl phosphate + H2O <-> PNP + Phosphate in the cytosol. 4-Nitrophenylphosphatase (EC 3.1.3.1, 3.1.3.2, 3.1.3.41), encoded by hbo:Hbor_33150.
- Vanillin + H2O + NAD <-> Vanillate + NADH + 2 H+ in the cytosol. vanillin:NAD oxidoreductase (EC 1.2.1.67), encoded by pstg:E8M01_18255.

Genes: vei:Veis_0353, lagg:B0E33_10030, hdu:HD_1360, hbo:Hbor_33150, pstg:E8M01_18255